Organism: Frigoriglobus tundricola. Proteins placed by automatic annotation (unreviewed entries).

Member: UDP-glucose 4-epimerase (EC 5.1.3.2). Genes: FTUN_0233 (A0A6M5YHJ3)
  UDP-alpha-D-glucose = UDP-alpha-D-galactose [RHEA:22168]
Other members. Genes: FTUN_4643 (A0A6M5YSV7)

Pathway: galactose metabolism (carbohydrate metabolism) in Frigoriglobus tundricola.
